A KEGG organism pathway
Organism: Candidatus Vallotia laricis (Prokaryotes > Bacteria > Betaproteobacteria > Vallotiella)
Genes are placed on KEGG's reference pathway by orthology. The organism may not use every step.

Reaction sequence 1:
1) UMP <=> UDP. ATP + UMP <=> ADP + UDP (R00158, EC 2.7.4.22). Catalysed by uridylate kinase: pyrH (GKR41_00430).
2) UDP <=> UTP. ATP + UDP <=> ADP + UTP (R00156, EC 2.7.4.6). Catalysed by nucleoside-diphosphate kinase: ndk (GKR41_00488).
3) UTP => CTP. ATP + UTP + Ammonia <=> ADP + Orthophosphate + CTP (R00571, EC 6.3.4.2). Catalysed by CTP synthase: pyrG (GKR41_00363). Alternatively: ATP + UTP + L-Glutamine + H2O <=> ADP + Orthophosphate + CTP + L-Glutamate (R00573, EC 6.3.4.2). Catalysed by CTP synthase: pyrG.
4) CTP <=> CDP. ATP + CDP <=> ADP + CTP (R00570, EC 2.7.4.6). Catalysed by nucleoside-diphosphate kinase: ndk.

Reaction sequence 2:
1) ADP => dADP. dADP + Thioredoxin disulfide + H2O <=> Thioredoxin + ADP (R02017, EC 1.17.4.1). Catalysed by ribonucleoside-diphosphate reductase alpha chain: nrdA (GKR41_00160); ribonucleoside-diphosphate reductase beta chain: nrdB (GKR41_00161).
2) dADP => dATP. ATP + dADP <=> ADP + dATP (R01137, EC 2.7.4.6). Catalysed by nucleoside-diphosphate kinase: ndk.
3) New starting compound: GDP => dGDP. dGDP + Thioredoxin disulfide + H2O <=> GDP + Thioredoxin (R02019, EC 1.17.4.1). Catalysed by ribonucleoside-diphosphate reductase alpha chain: nrdA; ribonucleoside-diphosphate reductase beta chain: nrdB.
4) dGDP => dGTP. ATP + dGDP <=> ADP + dGTP (R01857, EC 2.7.4.6). Catalysed by nucleoside-diphosphate kinase: ndk.
5) New starting compound: CDP => dCDP. dCDP + Thioredoxin disulfide + H2O <=> Thioredoxin + CDP (R02024, EC 1.17.4.1). Catalysed by ribonucleoside-diphosphate reductase alpha chain: nrdA; ribonucleoside-diphosphate reductase beta chain: nrdB.
6) dCDP <=> dCTP. ATP + dCDP <=> ADP + dCTP (R02326, EC 2.7.4.6). Catalysed by nucleoside-diphosphate kinase: ndk.
7) New starting compound: UDP => dUDP. dUDP + Thioredoxin disulfide + H2O <=> Thioredoxin + UDP (R02018, EC 1.17.4.1). Catalysed by ribonucleoside-diphosphate reductase alpha chain: nrdA; ribonucleoside-diphosphate reductase beta chain: nrdB.
8) dUDP <=> dUTP. ATP + dUDP <=> ADP + dUTP (R02331, EC 2.7.4.6). Catalysed by nucleoside-diphosphate kinase: ndk.

Reaction sequence 3:
1) L-Glutamine => Carbamoyl phosphate. 2 ATP + L-Glutamine + HCO3- + H2O <=> 2 ADP + Orthophosphate + L-Glutamate + Carbamoyl phosphate (R00575, EC 6.3.5.5). Catalysed by carbamoyl-phosphate synthase large subunit: carB (GKR41_00551); carbamoyl-phosphate synthase small subunit: carA (GKR41_00552).
2) Carbamoyl phosphate => N-Carbamoyl-L-aspartate. Carbamoyl phosphate + L-Aspartate <=> Orthophosphate + N-Carbamoyl-L-aspartate (R01397, EC 2.1.3.2). Catalysed by aspartate carbamoyltransferase catalytic subunit: pyrB (GKR41_00642).
3) N-Carbamoyl-L-aspartate <=> (S)-Dihydroorotate. (S)-Dihydroorotate + H2O <=> N-Carbamoyl-L-aspartate (R01993, EC 3.5.2.3). Catalysed by dihydroorotase: pyrC' (GKR41_00641), pyrC (GKR41_00693).
4) (S)-Dihydroorotate <=> Orotate. (S)-Dihydroorotate + Quinone <=> Orotate + Hydroquinone (R01868, EC 1.3.5.2). Catalysed by dihydroorotate dehydrogenase: pyrD (GKR41_00383).
5) Orotate + 5-Phospho-alpha-D-ribose 1-diphosphate <=> Orotidine 5'-phosphate. Orotidine 5'-phosphate + Diphosphate <=> Orotate + 5-Phospho-alpha-D-ribose 1-diphosphate (R01870, EC 2.4.2.10). Catalysed by orotate phosphoribosyltransferase: pyrE (GKR41_00033).
6) Orotidine 5'-phosphate => UMP. Orotidine 5'-phosphate <=> UMP + CO2 (R00965, EC 4.1.1.23). Catalysed by orotidine-5'-phosphate decarboxylase: pyrF (GKR41_00169).

Reaction sequence 4 (genes listed for only part of it):
1) UDP => dUDP. Reaction R02018 (nrdA, nrdB), as in step 7 of reaction sequence 2.
2) dUDP <=> dUTP. Reaction R02331 (ndk), as in step 8 of reaction sequence 2.
3) dUTP => dUMP. Reaction R02100. No gene is listed for this step.
4) dUMP => dTMP. dUMP + 5,10-Methylenetetrahydrofolate <=> Dihydrofolate + dTMP (R02101, EC 2.1.1.45). Catalysed by thymidylate synthase: thyA (GKR41_00590).
5) dTMP => dTDP. ATP + dTMP <=> ADP + dTDP (R02094, EC 2.7.4.9). Catalysed by dTMP kinase: tmk (GKR41_00409).
6) dTDP <=> dTTP. ATP + dTDP <=> ADP + dTTP (R02093, EC 2.7.4.6). Catalysed by nucleoside-diphosphate kinase: ndk.

Further reactions:
  dUMP => dUDP. ATP + dUMP <=> ADP + dUDP (R02098, EC 2.7.4.9). Catalysed by dTMP kinase: tmk.
  CMP <=> CDP. ATP + CMP <=> ADP + CDP (R00512, EC 2.7.4.25). Catalysed by CMP/dCMP kinase: cmk (GKR41_00605).
  dCMP <=> dCDP. ATP + dCMP <=> ADP + dCDP (R01665, EC 2.7.4.25). Catalysed by CMP/dCMP kinase: cmk.
  2'-Deoxy-5-hydroxymethylcytidine-5'-diphosphate => 2'-Deoxy-5-hydroxymethylcytidine-5'-triphosphate. 2'-Deoxy-5-hydroxymethylcytidine-5'-diphosphate + ATP <=> 2'-Deoxy-5-hydroxymethylcytidine-5'-triphosphate + ADP (R00139, EC 2.7.4.6). Catalysed by nucleoside-diphosphate kinase: ndk.
  dCTP => dUTP. dCTP + H2O <=> dUTP + Ammonia (R02325, EC 3.5.4.13). Catalysed by dCTP deaminase: dcd (GKR41_00254).

Name of this pathway: Pyrimidine metabolism - Candidatus Vallotia laricis
KEGG pathway vla00240
Class: Metabolism > Nucleotide metabolism

Modules complete in this genome:
  Pyrimidine ribonucleotide biosynthesis, UMP => UDP/UTP,CDP/CTP (M00052)
  Deoxyribonucleotide biosynthesis, ADP/GDP/CDP/UDP => dATP/dGTP/dCTP/dUTP (M00053)
